MapMan bin: Protein biosynthesis > translation initiation > Pre-Initiation Complex (PIC) module > eIF3 mRNA-to-PIC binding complex > component eIF3j
Species: Daucus carota
Database: MapMan bin assignment (PLAZA 5.0)
Identifier: 17.4.1.3.10
Parent bin: Protein biosynthesis > translation initiation > Pre-Initiation Complex (PIC) module > eIF3 mRNA-to-PIC binding complex

Genes assigned to this bin (2):
- DCAR_009639
- DCAR_019930
